AGORA2 Klebsiella oxytoca MGH88: Fatty acid synthesis (part 2 of 2)
Organism: Klebsiella oxytoca MGH88
120 reactions and 24 genes.
Reactions are grouped by the subsystem they have in other AGORA2 strains.

53. 4-methyl-3-hydroxy-hexanoyl-ACP hydro-lyase (3HAD4M6), EC 4.2.1.59
   4-methyl-3-hydroxy-hexanoyl-ACP -> 4-methyl-trans-hex-2-enoyl-ACP + H2O  (cytoplasm)

54. 4-methyl-trans-hex-2-enoyl-ACPNAD+ oxidoreductase (A-specific) (EAR4M6x), EC 1.3.1.9
   4-methyl-trans-hex-2-enoyl-ACP + H+ + NADH -> 4-methyl-hexanoyl-ACP + NAD+  (cytoplasm)
   Genes: Klebsiella_oxytoca_MGH88__.RAST.CDS.4160

55. 4-methyl-hexanoyl-ACPmalonyl-[acyl-carrier-protein] C-acyltransferase (decarboxylating) (3OAS4M6), EC 2.3.1.41
   4-methyl-hexanoyl-ACP + H+ + Malonyl-[acyl-carrier protein] -> 6-methyl-3-oxo-octanoyl-ACP + acyl carrier protein + CO2  (cytoplasm)
   Genes: (Klebsiella_oxytoca_MGH88__.RAST.CDS.551 or Klebsiella_oxytoca_MGH88__.RAST.CDS.3970 or Klebsiella_oxytoca_MGH88__.RAST.CDS.2998) and Klebsiella_oxytoca_MGH88__.RAST.CDS.3966

56. 6-methyl-3-oxo-octanoyl-ACPNADP+ oxidoreductase (3OAR6M8), EC 1.1.1.100
   6-methyl-3-oxo-octanoyl-ACP + H+ + NADPH <-> 6-methyl-3-hydroxy-octanoyl-ACP + NADP+  (cytoplasm)
   Genes: Klebsiella_oxytoca_MGH88__.RAST.CDS.3537 or Klebsiella_oxytoca_MGH88__.RAST.CDS.795 or Klebsiella_oxytoca_MGH88__.RAST.CDS.3968 or Klebsiella_oxytoca_MGH88__.RAST.CDS.4924 or Klebsiella_oxytoca_MGH88__.RAST.CDS.3217 or Klebsiella_oxytoca_MGH88__.RAST.CDS.832 or Klebsiella_oxytoca_MGH88__.RAST.CDS.4629 or Klebsiella_oxytoca_MGH88__.RAST.CDS.2994 or Klebsiella_oxytoca_MGH88__.RAST.CDS.3282 or Klebsiella_oxytoca_MGH88__.RAST.CDS.548 or Klebsiella_oxytoca_MGH88__.RAST.CDS.2218 or Klebsiella_oxytoca_MGH88__.RAST.CDS.5304

57. 6-methyl-3-hydroxy-octanoyl-ACP hydro-lyase (3HAD6M8), EC 4.2.1.59
   6-methyl-3-hydroxy-octanoyl-ACP -> 6-methyl-trans-oct-2-enoyl-ACP + H2O  (cytoplasm)

58. 6-methyl-trans-oct-2-enoyl-ACPNAD+ oxidoreductase (A-specific) (EAR6M8x), EC 1.3.1.9
   6-methyl-trans-oct-2-enoyl-ACP + H+ + NADH -> 6-methyl-octanoyl-ACP + NAD+  (cytoplasm)
   Genes: Klebsiella_oxytoca_MGH88__.RAST.CDS.4160

59. 6-methyl-octanoyl-ACPmalonyl-[acyl-carrier-protein] C-acyltransferase (decarboxylating) (3OAS6M8), EC 2.3.1.41
   6-methyl-octanoyl-ACP + H+ + Malonyl-[acyl-carrier protein] -> 8-methyl-3-oxo-decanoyl-ACP + acyl carrier protein + CO2  (cytoplasm)
   Genes: (Klebsiella_oxytoca_MGH88__.RAST.CDS.3970 or Klebsiella_oxytoca_MGH88__.RAST.CDS.2998 or Klebsiella_oxytoca_MGH88__.RAST.CDS.551) and Klebsiella_oxytoca_MGH88__.RAST.CDS.3966

60. 8-methyl-3-oxo-decanoyl-ACPNADP+ oxidoreductase (3OAR8M10), EC 1.1.1.100
   8-methyl-3-oxo-decanoyl-ACP + H+ + NADPH <-> 8-methyl-3-hydroxy-decanoyl-ACP + NADP+  (cytoplasm)
   Genes: Klebsiella_oxytoca_MGH88__.RAST.CDS.3968 or Klebsiella_oxytoca_MGH88__.RAST.CDS.3537 or Klebsiella_oxytoca_MGH88__.RAST.CDS.795 or Klebsiella_oxytoca_MGH88__.RAST.CDS.548 or Klebsiella_oxytoca_MGH88__.RAST.CDS.2218 or Klebsiella_oxytoca_MGH88__.RAST.CDS.5304 or Klebsiella_oxytoca_MGH88__.RAST.CDS.2994 or Klebsiella_oxytoca_MGH88__.RAST.CDS.4629 or Klebsiella_oxytoca_MGH88__.RAST.CDS.3282 or Klebsiella_oxytoca_MGH88__.RAST.CDS.3217 or Klebsiella_oxytoca_MGH88__.RAST.CDS.832 or Klebsiella_oxytoca_MGH88__.RAST.CDS.4924

61. 8-methyl-3-hydroxy-decanoyl-ACP hydro-lyase (3HAD8M10), EC 4.2.1.59
   8-methyl-3-hydroxy-decanoyl-ACP -> 8-methyl-trans-dec-2-enoyl-ACP + H2O  (cytoplasm)

62. 8-methyl-trans-dec-2-enoyl-ACPNAD+ oxidoreductase (A-specific) (EAR8M10x), EC 1.3.1.9
   8-methyl-trans-dec-2-enoyl-ACP + H+ + NADH -> 8-methyl-decanoyl-ACP + NAD+  (cytoplasm)
   Genes: Klebsiella_oxytoca_MGH88__.RAST.CDS.4160

63. 8-methyl-decanoyl-ACPmalonyl-[acyl-carrier-protein] C-acyltransferase (decarboxylating) (3OAS8M10), EC 2.3.1.41
   8-methyl-decanoyl-ACP + H+ + Malonyl-[acyl-carrier protein] -> 10-methyl-3-oxo-dodecanoyl-ACP + acyl carrier protein + CO2  (cytoplasm)
   Genes: (Klebsiella_oxytoca_MGH88__.RAST.CDS.551 or Klebsiella_oxytoca_MGH88__.RAST.CDS.3970 or Klebsiella_oxytoca_MGH88__.RAST.CDS.2998) and Klebsiella_oxytoca_MGH88__.RAST.CDS.3966

64. 10-methyl-3-oxo-dodecanoyl-ACPNADP+ oxidoreductase (3OAR10M12), EC 1.1.1.100
   10-methyl-3-oxo-dodecanoyl-ACP + H+ + NADPH <-> 10-methyl-3-hydroxy-dodecanoyl-ACP + NADP+  (cytoplasm)
   Genes: Klebsiella_oxytoca_MGH88__.RAST.CDS.795 or Klebsiella_oxytoca_MGH88__.RAST.CDS.3537 or Klebsiella_oxytoca_MGH88__.RAST.CDS.3968 or Klebsiella_oxytoca_MGH88__.RAST.CDS.4924 or Klebsiella_oxytoca_MGH88__.RAST.CDS.3217 or Klebsiella_oxytoca_MGH88__.RAST.CDS.832 or Klebsiella_oxytoca_MGH88__.RAST.CDS.3282 or Klebsiella_oxytoca_MGH88__.RAST.CDS.4629 or Klebsiella_oxytoca_MGH88__.RAST.CDS.2994 or Klebsiella_oxytoca_MGH88__.RAST.CDS.2218 or Klebsiella_oxytoca_MGH88__.RAST.CDS.5304 or Klebsiella_oxytoca_MGH88__.RAST.CDS.548

65. 10-methyl-3-hydroxy-dodecanoyl-ACP hydro-lyase (3HAD10M12), EC 4.2.1.59
   10-methyl-3-hydroxy-dodecanoyl-ACP -> 10-methyl-trans-dodec-2-enoyl-ACP + H2O  (cytoplasm)

66. 10-methyl-trans-dodec-2-enoyl-ACPNAD+ oxidoreductase (A-specific) (EAR10M12x), EC 1.3.1.9
   10-methyl-trans-dodec-2-enoyl-ACP + H+ + NADH -> 10-methyl-dodecanoyl-ACP + NAD+  (cytoplasm)
   Genes: Klebsiella_oxytoca_MGH88__.RAST.CDS.4160

67. 4-methyl-pentanoyl-ACPmalonyl-[acyl-carrier-protein] C-acyltransferase (decarboxylating) (3OAS4M5), EC 2.3.1.41
   4-methyl-pentanoyl-ACP + H+ + Malonyl-[acyl-carrier protein] -> 6-methyl-3-oxo-heptanoyl-ACP + acyl carrier protein + CO2  (cytoplasm)
   Genes: Klebsiella_oxytoca_MGH88__.RAST.CDS.3966 and (Klebsiella_oxytoca_MGH88__.RAST.CDS.551 or Klebsiella_oxytoca_MGH88__.RAST.CDS.2998 or Klebsiella_oxytoca_MGH88__.RAST.CDS.3970)

68. 6-methyl-3-oxo-heptanoyl-ACPNADP+ oxidoreductase (3OAR6M7), EC 1.1.1.100
   6-methyl-3-oxo-heptanoyl-ACP + H+ + NADPH <-> 6-methyl-3-hydroxy-heptanoyl-ACP + NADP+  (cytoplasm)
   Genes: Klebsiella_oxytoca_MGH88__.RAST.CDS.2994 or Klebsiella_oxytoca_MGH88__.RAST.CDS.4629 or Klebsiella_oxytoca_MGH88__.RAST.CDS.3282 or Klebsiella_oxytoca_MGH88__.RAST.CDS.548 or Klebsiella_oxytoca_MGH88__.RAST.CDS.5304 or Klebsiella_oxytoca_MGH88__.RAST.CDS.2218 or Klebsiella_oxytoca_MGH88__.RAST.CDS.4924 or Klebsiella_oxytoca_MGH88__.RAST.CDS.3217 or Klebsiella_oxytoca_MGH88__.RAST.CDS.832 or Klebsiella_oxytoca_MGH88__.RAST.CDS.3968 or Klebsiella_oxytoca_MGH88__.RAST.CDS.3537 or Klebsiella_oxytoca_MGH88__.RAST.CDS.795

69. 3-oxoacyl-[acyl-carrier-protein] synthase (n-C6:0) (3OAS60), EC 2.3.1.41
   Butyryl-ACP (n-C4:0ACP) + H+ + Malonyl-[acyl-carrier protein] -> 3-Oxohexanoyl-[acyl-carrier protein] + acyl carrier protein + CO2  (cytoplasm)
   Genes: ((Klebsiella_oxytoca_MGH88__.RAST.CDS.3970 or Klebsiella_oxytoca_MGH88__.RAST.CDS.2998 or Klebsiella_oxytoca_MGH88__.RAST.CDS.551) and Klebsiella_oxytoca_MGH88__.RAST.CDS.3966) or Klebsiella_oxytoca_MGH88__.RAST.CDS.117

70. 3-oxoacyl-[acyl-carrier-protein] reductase (n-C6:0) (3OAR60), EC 1.1.1.100
   3-Oxohexanoyl-[acyl-carrier protein] + H+ + NADPH <-> (R)-3-Hydroxyhexanoyl-[acyl-carrier protein] + NADP+  (cytoplasm)
   Genes: Klebsiella_oxytoca_MGH88__.RAST.CDS.548 or Klebsiella_oxytoca_MGH88__.RAST.CDS.5304 or Klebsiella_oxytoca_MGH88__.RAST.CDS.2218 or Klebsiella_oxytoca_MGH88__.RAST.CDS.2994 or Klebsiella_oxytoca_MGH88__.RAST.CDS.4629 or Klebsiella_oxytoca_MGH88__.RAST.CDS.3282 or Klebsiella_oxytoca_MGH88__.RAST.CDS.832 or Klebsiella_oxytoca_MGH88__.RAST.CDS.3217 or Klebsiella_oxytoca_MGH88__.RAST.CDS.4924 or Klebsiella_oxytoca_MGH88__.RAST.CDS.3968 or Klebsiella_oxytoca_MGH88__.RAST.CDS.3537 or Klebsiella_oxytoca_MGH88__.RAST.CDS.795

71. 6-methyl-heptanoyl-ACPmalonyl-[acyl-carrier-protein] C-acyltransferase (decarboxylating) (3OAS6M7), EC 2.3.1.41
   6-methyl-heptanoyl-ACP + H+ + Malonyl-[acyl-carrier protein] -> 8-methyl-3-oxo-nonanoyl-ACP + acyl carrier protein + CO2  (cytoplasm)
   Genes: Klebsiella_oxytoca_MGH88__.RAST.CDS.3966 and (Klebsiella_oxytoca_MGH88__.RAST.CDS.3970 or Klebsiella_oxytoca_MGH88__.RAST.CDS.2998 or Klebsiella_oxytoca_MGH88__.RAST.CDS.551)

72. 8-methyl-3-oxo-nonanoyl-ACPNADP+ oxidoreductase (3OAR8M9), EC 1.1.1.100
   8-methyl-3-oxo-nonanoyl-ACP + H+ + NADPH <-> 8-methyl-3-hydroxy-nonanoyl-ACP + NADP+  (cytoplasm)
   Genes: Klebsiella_oxytoca_MGH88__.RAST.CDS.3968 or Klebsiella_oxytoca_MGH88__.RAST.CDS.3537 or Klebsiella_oxytoca_MGH88__.RAST.CDS.795 or Klebsiella_oxytoca_MGH88__.RAST.CDS.2994 or Klebsiella_oxytoca_MGH88__.RAST.CDS.4629 or Klebsiella_oxytoca_MGH88__.RAST.CDS.3282 or Klebsiella_oxytoca_MGH88__.RAST.CDS.548 or Klebsiella_oxytoca_MGH88__.RAST.CDS.5304 or Klebsiella_oxytoca_MGH88__.RAST.CDS.2218 or Klebsiella_oxytoca_MGH88__.RAST.CDS.4924 or Klebsiella_oxytoca_MGH88__.RAST.CDS.3217 or Klebsiella_oxytoca_MGH88__.RAST.CDS.832

73. 3-oxoacyl-[acyl-carrier-protein] synthase (n-C8:0) (3OAS80), EC 2.3.1.41
   H+ + Hexanoyl-ACP (n-C6:0ACP) + Malonyl-[acyl-carrier protein] -> 3-Oxooctanoyl-[acyl-carrier protein] + acyl carrier protein + CO2  (cytoplasm)
   Genes: (Klebsiella_oxytoca_MGH88__.RAST.CDS.3966 and (Klebsiella_oxytoca_MGH88__.RAST.CDS.3970 or Klebsiella_oxytoca_MGH88__.RAST.CDS.2998 or Klebsiella_oxytoca_MGH88__.RAST.CDS.551)) or Klebsiella_oxytoca_MGH88__.RAST.CDS.117

74. 3-oxoacyl-[acyl-carrier-protein] reductase (n-C8:0) (3OAR80), EC 1.1.1.100
   3-Oxooctanoyl-[acyl-carrier protein] + H+ + NADPH <-> (R)-3-Hydroxyoctanoyl-[acyl-carrier protein] + NADP+  (cytoplasm)
   Genes: Klebsiella_oxytoca_MGH88__.RAST.CDS.3968 or Klebsiella_oxytoca_MGH88__.RAST.CDS.795 or Klebsiella_oxytoca_MGH88__.RAST.CDS.3537 or Klebsiella_oxytoca_MGH88__.RAST.CDS.3282 or Klebsiella_oxytoca_MGH88__.RAST.CDS.2994 or Klebsiella_oxytoca_MGH88__.RAST.CDS.4629 or Klebsiella_oxytoca_MGH88__.RAST.CDS.5304 or Klebsiella_oxytoca_MGH88__.RAST.CDS.2218 or Klebsiella_oxytoca_MGH88__.RAST.CDS.548 or Klebsiella_oxytoca_MGH88__.RAST.CDS.4924 or Klebsiella_oxytoca_MGH88__.RAST.CDS.3217 or Klebsiella_oxytoca_MGH88__.RAST.CDS.832

75. 8-methyl-nonanoyl-ACPmalonyl-[acyl-carrier-protein] C-acyltransferase (decarboxylating) (3OAS8M9), EC 2.3.1.41
   8-methyl-nonanoyl-ACP + H+ + Malonyl-[acyl-carrier protein] -> 10-methyl-3-oxo-undecanoyl-ACP + acyl carrier protein + CO2  (cytoplasm)
   Genes: (Klebsiella_oxytoca_MGH88__.RAST.CDS.3970 or Klebsiella_oxytoca_MGH88__.RAST.CDS.2998 or Klebsiella_oxytoca_MGH88__.RAST.CDS.551) and Klebsiella_oxytoca_MGH88__.RAST.CDS.3966

76. 10-methyl-3-oxo-undecanoyl-ACPNADP+ oxidoreductase (3OAR10M11), EC 1.1.1.100
   10-methyl-3-oxo-undecanoyl-ACP + H+ + NADPH <-> 10-methyl-3-hydroxy-undecanoyl-ACP + NADP+  (cytoplasm)
   Genes: Klebsiella_oxytoca_MGH88__.RAST.CDS.4924 or Klebsiella_oxytoca_MGH88__.RAST.CDS.3217 or Klebsiella_oxytoca_MGH88__.RAST.CDS.832 or Klebsiella_oxytoca_MGH88__.RAST.CDS.3282 or Klebsiella_oxytoca_MGH88__.RAST.CDS.2994 or Klebsiella_oxytoca_MGH88__.RAST.CDS.4629 or Klebsiella_oxytoca_MGH88__.RAST.CDS.2218 or Klebsiella_oxytoca_MGH88__.RAST.CDS.5304 or Klebsiella_oxytoca_MGH88__.RAST.CDS.548 or Klebsiella_oxytoca_MGH88__.RAST.CDS.795 or Klebsiella_oxytoca_MGH88__.RAST.CDS.3537 or Klebsiella_oxytoca_MGH88__.RAST.CDS.3968

77. beta-ketoacyl-ACP synthase (KAS14), EC 2.3.1.41
   Acetyl-ACP + H+ + Malonyl-[acyl-carrier protein] -> acyl carrier protein + Acetoacetyl-ACP + CO2  (cytoplasm)
   Genes: ((Klebsiella_oxytoca_MGH88__.RAST.CDS.551 or Klebsiella_oxytoca_MGH88__.RAST.CDS.2998 or Klebsiella_oxytoca_MGH88__.RAST.CDS.3970) and Klebsiella_oxytoca_MGH88__.RAST.CDS.3966) or Klebsiella_oxytoca_MGH88__.RAST.CDS.117

78. 3-oxoacyl-[acyl-carrier-protein] reductase (n-C4:0) (3OAR40), EC 1.1.1.100
   Acetoacetyl-ACP + H+ + NADPH <-> (3R)-3-Hydroxyacyl-[acyl-carrier protein] + NADP+  (cytoplasm)
   Genes: Klebsiella_oxytoca_MGH88__.RAST.CDS.3968 or Klebsiella_oxytoca_MGH88__.RAST.CDS.795 or Klebsiella_oxytoca_MGH88__.RAST.CDS.3537 or Klebsiella_oxytoca_MGH88__.RAST.CDS.3282 or Klebsiella_oxytoca_MGH88__.RAST.CDS.2994 or Klebsiella_oxytoca_MGH88__.RAST.CDS.4629 or Klebsiella_oxytoca_MGH88__.RAST.CDS.2218 or Klebsiella_oxytoca_MGH88__.RAST.CDS.5304 or Klebsiella_oxytoca_MGH88__.RAST.CDS.548 or Klebsiella_oxytoca_MGH88__.RAST.CDS.4924 or Klebsiella_oxytoca_MGH88__.RAST.CDS.832 or Klebsiella_oxytoca_MGH88__.RAST.CDS.3217

79. 10-methyl-trans-undec-2-enoyl-ACPNAD+ oxidoreductase (A-specific) (EAR10M11x), EC 1.3.1.9
   10-methyl-trans-undec-2-enoyl-ACP + H+ + NADH -> 10-methyl-undecanoyl-ACP + NAD+  (cytoplasm)
   Genes: Klebsiella_oxytoca_MGH88__.RAST.CDS.4160

80. enoyl-[acyl-carrier-protein] reductase (NADH) (n-C12:0) (EAR120x), EC 1.3.1.9
   H+ + NADH + trans-Dodec-2-enoyl-[acyl-carrier protein] -> Dodecanoyl-ACP (n-C12:0ACP) + NAD+  (cytoplasm)
   Genes: Klebsiella_oxytoca_MGH88__.RAST.CDS.4160

81. 12-methyl-trans-tridec-2-enoyl-ACPNAD+ oxidoreductase (A-specific) (EAR12M13x), EC 1.3.1.9
   12-methyl-trans-tridec-2-enoyl-ACP + H+ + NADH -> 12-methyl-tridecanoyl-ACP + NAD+  (cytoplasm)
   Genes: Klebsiella_oxytoca_MGH88__.RAST.CDS.4160

82. enoyl-[acyl-carrier-protein] reductase (NADH) (n-C14:0) (EAR140x), EC 1.3.1.9
   H+ + NADH + trans-Tetradec-2-enoyl-[acyl-carrier protein] -> Myristoyl-ACP (n-C14:0ACP) + NAD+  (cytoplasm)
   Genes: Klebsiella_oxytoca_MGH88__.RAST.CDS.4160

83. 14-methyl-trans-pentadec-2-enoyl-ACPNAD+ oxidoreductase (A-specific) (EAR14M15x), EC 1.3.1.9
   14-methyl-trans-pentadec-2-enoyl-ACP + H+ + NADH -> 14-methyl-pentadecanoyl-ACP + NAD+  (cytoplasm)
   Genes: Klebsiella_oxytoca_MGH88__.RAST.CDS.4160

84. enoyl-[acyl-carrier-protein] reductase (NADH) (n-C16:0) (EAR160x), EC 1.3.1.9
   H+ + NADH + trans-Hexadec-2-enoyl-[acyl-carrier protein] -> NAD+ + Palmitoyl-ACP (n-C16:0ACP)  (cytoplasm)
   Genes: Klebsiella_oxytoca_MGH88__.RAST.CDS.4160

85. enoyl-[acyl-carrier-protein] reductase (NADH) (n-C18:0) (EAR180x), EC 1.3.1.9
   H+ + NADH + trans-octadec-2-enoyl-[acyl-carrier protein] -> NAD+ + Octadecanoyl-ACP (n-C18:0ACP)  (cytoplasm)
   Genes: Klebsiella_oxytoca_MGH88__.RAST.CDS.4160

86. enoyl-[acyl-carrier-protein] reductase (NADH) (n-C4:0) (EAR40x), EC 1.3.1.9
   But-2-enoyl-[acyl-carrier protein] + H+ + NADH -> Butyryl-ACP (n-C4:0ACP) + NAD+  (cytoplasm)
   Genes: Klebsiella_oxytoca_MGH88__.RAST.CDS.4160

87. 4-methyl-trans-pent-2-enoyl-ACPNAD+ oxidoreductase (A-specific) (EAR4M5x), EC 1.3.1.9
   4-methyl-trans-pent-2-enoyl-ACP + H+ + NADH -> 4-methyl-pentanoyl-ACP + NAD+  (cytoplasm)
   Genes: Klebsiella_oxytoca_MGH88__.RAST.CDS.4160

88. enoyl-[acyl-carrier-protein] reductase (NADH) (n-C6:0) (EAR60x), EC 1.3.1.9
   H+ + NADH + trans-Hex-2-enoyl-[acyl-carrier protein] -> Hexanoyl-ACP (n-C6:0ACP) + NAD+  (cytoplasm)
   Genes: Klebsiella_oxytoca_MGH88__.RAST.CDS.4160

89. 6-methyl-trans-hept-2-enoyl-ACPNAD+ oxidoreductase (A-specific) (EAR6M7x), EC 1.3.1.9
   6-methyl-trans-hept-2-enoyl-ACP + H+ + NADH -> 6-methyl-heptanoyl-ACP + NAD+  (cytoplasm)
   Genes: Klebsiella_oxytoca_MGH88__.RAST.CDS.4160

90. enoyl-[acyl-carrier-protein] reductase (NADH) (n-C8:0) (EAR80x), EC 1.3.1.9
   H+ + NADH + trans-Oct-2-enoyl-[acyl-carrier protein] -> NAD+ + Octanoyl-ACP (n-C8:0ACP)  (cytoplasm)
   Genes: Klebsiella_oxytoca_MGH88__.RAST.CDS.4160

91. 8-methyl-trans-non-2-enoyl-ACPNAD+ oxidoreductase (A-specific) (EAR8M9x), EC 1.3.1.9
   8-methyl-trans-non-2-enoyl-ACP + H+ + NADH -> 8-methyl-nonanoyl-ACP + NAD+  (cytoplasm)
   Genes: Klebsiella_oxytoca_MGH88__.RAST.CDS.4160

92. 3-hydroxyacyl-CoA dehydratase (3-hydroxyisobutyryl-CoA) (ECOAH12), EC 4.2.1.17
   2-Methylprop-2-enoyl-CoA + H2O -> (S)-3-Hydroxyisobutyryl-CoA  (cytoplasm)
   Genes: Klebsiella_oxytoca_MGH88__.RAST.CDS.1972 or Klebsiella_oxytoca_MGH88__.RAST.CDS.127

93. 3-hydroxyacyl-CoA ((R)-3-hydroxybutanoyl-CoA) (ECOAH1R), EC 4.2.1.55
   (R)-3-hydroxybutanoyl-CoA(4-) <-> crotonoyl-CoA(4-) + H2O  (cytoplasm)
   Genes: Klebsiella_oxytoca_MGH88__.RAST.CDS.2216

94. 3-hydroxyacyl-CoA dehydratase (3-hydroxybutanoyl-CoA) (ECOAH1), EC 4.2.1.17
   (S)-3-hydroxybutanoyl-CoA(4-) <-> crotonoyl-CoA(4-) + H2O  (cytoplasm)
   Genes: Klebsiella_oxytoca_MGH88__.RAST.CDS.127 or Klebsiella_oxytoca_MGH88__.RAST.CDS.1972

95. 2-Methylprop-2-enoyl-CoA (2-Methylbut-2-enoyl-CoA) (ECOAH9), EC 4.2.1.17
   2-methylcrotonoyl-CoA(4-) + H2O <-> (2S,3S)-3-hydroxy-2-methylbutanoyl-CoA(4-)  (cytoplasm)
   Genes: Klebsiella_oxytoca_MGH88__.RAST.CDS.1972 or Klebsiella_oxytoca_MGH88__.RAST.CDS.127

96. 3-hydroxyacyl-CoA dehydrogenase (2-Methylacetoacetyl-CoA) (HACD9), EC 1.1.1.35
   (2S,3S)-3-hydroxy-2-methylbutanoyl-CoA(4-) + NAD+ <-> 2-methylacetoacetyl-CoA(4-) + H+ + NADH  (cytoplasm)
   Genes: (Klebsiella_oxytoca_MGH88__.RAST.CDS.1972 or Klebsiella_oxytoca_MGH88__.RAST.CDS.127) and unknown gene

97. Fatty-Acid- Coenzyme A Ligase (Tetradecanoate) (FACOAL140i), EC 6.2.1.3
   ATP + CoA + tetradecanoate (n-C14:0) -> AMP + Diphosphate + Tetradecanoyl-CoA (n-C14:0CoA)  (cytoplasm)
   Genes: Klebsiella_oxytoca_MGH88__.RAST.CDS.793 or Klebsiella_oxytoca_MGH88__.RAST.CDS.5176 or Klebsiella_oxytoca_MGH88__.RAST.CDS.5345

98. C160 Fatty Acid Activation (FACOAL160i), EC 6.2.1.3
   ATP + CoA + Hexadecanoate (n-C16:0) -> AMP + Palmitoyl-CoA (n-C16:0CoA) + Diphosphate  (cytoplasm)
   Genes: Klebsiella_oxytoca_MGH88__.RAST.CDS.5345 or Klebsiella_oxytoca_MGH88__.RAST.CDS.5176 or Klebsiella_oxytoca_MGH88__.RAST.CDS.793

99. Fatty-Acid- Coenzyme A Ligase (Hexadecenoate) (FACOAL161)
   ATP + CoA + Hexadecenoate (n-C16:1) <-> AMP + Hexadecenoyl-CoA (n-C16:1CoA) + Diphosphate  (cytoplasm)
   Genes: Klebsiella_oxytoca_MGH88__.RAST.CDS.5345 or Klebsiella_oxytoca_MGH88__.RAST.CDS.5176 or Klebsiella_oxytoca_MGH88__.RAST.CDS.793

100. C180 Fatty Acid Activation (FACOAL180i), EC 6.2.1.3
   ATP + CoA + octadecanoate (n-C18:0) -> AMP + Diphosphate + Stearoyl-CoA (n-C18:0CoA)  (cytoplasm)
   Genes: Klebsiella_oxytoca_MGH88__.RAST.CDS.5345 or Klebsiella_oxytoca_MGH88__.RAST.CDS.5176 or Klebsiella_oxytoca_MGH88__.RAST.CDS.793

101. C181 Fatty Acid Activation (FACOAL181i), EC 6.2.1.3
   ATP + CoA + octadecenoate (n-C18:1) -> AMP + Octadecenoyl-CoA (n-C18:1CoA) + Diphosphate  (cytoplasm)
   Genes: Klebsiella_oxytoca_MGH88__.RAST.CDS.5345 or Klebsiella_oxytoca_MGH88__.RAST.CDS.793 or Klebsiella_oxytoca_MGH88__.RAST.CDS.5176

102. fatty-acid--CoA ligase (ANTEISO15) (FACOALAI15), EC 6.2.1.3
   ATP + CoA + Fatty acid (Anteiso-C15:0) <-> fa4coa,Anteiso-C15:0 CoA Anteisopentadecanoyl-CoA + AMP + Diphosphate  (cytoplasm)
   Genes: Klebsiella_oxytoca_MGH88__.RAST.CDS.5176 or Klebsiella_oxytoca_MGH88__.RAST.CDS.793 or Klebsiella_oxytoca_MGH88__.RAST.CDS.5345

103. fatty-acid--CoA ligase (ANTEISO17) (FACOALAI17), EC 6.2.1.3
   ATP + CoA + Fatty acid (Anteiso-C17:0) <-> fa12coa,Anteiso-C17:0 CoA Anteisoheptadecanoyl-CoA + AMP + Diphosphate  (cytoplasm)
   Genes: Klebsiella_oxytoca_MGH88__.RAST.CDS.793 or Klebsiella_oxytoca_MGH88__.RAST.CDS.5176 or Klebsiella_oxytoca_MGH88__.RAST.CDS.5345

104. fatty-acid--CoA ligase (ISO14) (FACOALI14), EC 6.2.1.3
   ATP + CoA + Fatty acid (Iso-C14:0) <-> AMP + fa1coa,Iso-C14:0 CoA Isotetradecanoyl-CoA + Diphosphate  (cytoplasm)
   Genes: Klebsiella_oxytoca_MGH88__.RAST.CDS.5345 or Klebsiella_oxytoca_MGH88__.RAST.CDS.5176 or Klebsiella_oxytoca_MGH88__.RAST.CDS.793

105. fatty-acid--CoA ligase (ISO15) (FACOALI15), EC 6.2.1.3
   ATP + CoA + Fatty acid (Iso-C15:0) <-> AMP + fa3coa,Iso-C15:0 CoA Isopentadecanoyl-CoA + Diphosphate  (cytoplasm)
   Genes: Klebsiella_oxytoca_MGH88__.RAST.CDS.5345 or Klebsiella_oxytoca_MGH88__.RAST.CDS.5176 or Klebsiella_oxytoca_MGH88__.RAST.CDS.793

106. fatty-acid--CoA ligase (ISO16) (FACOALI16), EC 6.2.1.3
   ATP + CoA + Fatty acid (iso-C16:0) <-> AMP + fa6coa,Iso-C16:0 CoA Isohexadecanoyl-CoA + Diphosphate  (cytoplasm)
   Genes: Klebsiella_oxytoca_MGH88__.RAST.CDS.5345 or Klebsiella_oxytoca_MGH88__.RAST.CDS.793 or Klebsiella_oxytoca_MGH88__.RAST.CDS.5176

107. fatty-acid--CoA ligase (ISO17) (FACOALI17), EC 6.2.1.3
   ATP + CoA + Fatty acid (Iso-C17:0) <-> AMP + fa11coa, Iso-C17:0 CoA Isoheptadecanoyl-CoA + Diphosphate  (cytoplasm)
   Genes: Klebsiella_oxytoca_MGH88__.RAST.CDS.5345 or Klebsiella_oxytoca_MGH88__.RAST.CDS.5176 or Klebsiella_oxytoca_MGH88__.RAST.CDS.793

108. 3-hydroxyacyl-CoA dehydrogenase (acetoacetyl-CoA) (HACD1), EC 1.1.1.35
   Acetoacetyl-CoA + H+ + NADH <-> (S)-3-hydroxybutanoyl-CoA(4-) + NAD+  (cytoplasm)
   Genes: (Klebsiella_oxytoca_MGH88__.RAST.CDS.1972 or Klebsiella_oxytoca_MGH88__.RAST.CDS.127) and unknown gene

109. 3-hydroxyacyl-CoA dehydrogenase (3-oxohexanoyl-CoA) (HACD2), EC 1.1.1.35
   3-Oxohexanoyl-CoA + H+ + NADH <-> (S)-3-Hydroxyhexanoyl-CoA + NAD+  (cytoplasm)
   Genes: (Klebsiella_oxytoca_MGH88__.RAST.CDS.1972 or Klebsiella_oxytoca_MGH88__.RAST.CDS.127) and unknown gene

110. 3-hydroxyacyl-CoA dehydrogenase (3-oxooctanoyl-CoA) (HACD3), EC 1.1.1.35
   3-Oxooctanoyl-CoA + H+ + NADH <-> (S)-3-Hydroxyoctanoyl-CoA + NAD+  (cytoplasm)
   Genes: (Klebsiella_oxytoca_MGH88__.RAST.CDS.127 or Klebsiella_oxytoca_MGH88__.RAST.CDS.1972) and unknown gene

111. 3-hydroxyacyl-CoA dehydratase (3-hydroxyoctanoyl-CoA) (ECOAH3), EC 4.2.1.17
   (S)-3-Hydroxyoctanoyl-CoA <-> H2O + trans-Oct-2-enoyl-CoA  (cytoplasm)
   Genes: Klebsiella_oxytoca_MGH88__.RAST.CDS.127 or Klebsiella_oxytoca_MGH88__.RAST.CDS.1972

112. 3-hydroxyacyl-CoA dehydrogenase (3-oxodecanoyl-CoA) (HACD4), EC 1.1.1.35
   3-Oxodecanoyl-CoA + H+ + NADH <-> (S)-3-Hydroxydecanoyl-CoA + NAD+  (cytoplasm)
   Genes: unknown gene and (Klebsiella_oxytoca_MGH88__.RAST.CDS.1972 or Klebsiella_oxytoca_MGH88__.RAST.CDS.127)

113. 3-hydroxyacyl-CoA dehydratase (3-hydroxydecanoyl-CoA) (ECOAH4), EC 4.2.1.17
   (S)-3-Hydroxydecanoyl-CoA <-> trans-Dec-2-enoyl-CoA + H2O  (cytoplasm)
   Genes: Klebsiella_oxytoca_MGH88__.RAST.CDS.1972 or Klebsiella_oxytoca_MGH88__.RAST.CDS.127

114. 3-hydroxyacyl-CoA dehydrogenase (3-oxododecanoyl-CoA) (HACD5), EC 1.1.1.35
   3-Oxododecanoyl-CoA + H+ + NADH <-> (S)-3-Hydroxydodecanoyl-CoA + NAD+  (cytoplasm)
   Genes: unknown gene and (Klebsiella_oxytoca_MGH88__.RAST.CDS.1972 or Klebsiella_oxytoca_MGH88__.RAST.CDS.127)

115. 3-hydroxyacyl-CoA dehydratase (3-hydroxydodecanoyl-CoA) (ECOAH5), EC 4.2.1.17
   (S)-3-Hydroxydodecanoyl-CoA <-> trans-Dodec-2-enoyl-CoA + H2O  (cytoplasm)
   Genes: Klebsiella_oxytoca_MGH88__.RAST.CDS.1972 or Klebsiella_oxytoca_MGH88__.RAST.CDS.127

116. 3-hydroxyacyl-CoA dehydrogenase (3-oxotetradecanoyl-CoA) (HACD6), EC 1.1.1.35
   3-Oxotetradecanoyl-CoA + H+ + NADH <-> (S)-3-Hydroxytetradecanoyl-CoA + NAD+  (cytoplasm)
   Genes: unknown gene and (Klebsiella_oxytoca_MGH88__.RAST.CDS.127 or Klebsiella_oxytoca_MGH88__.RAST.CDS.1972)

117. 3-hydroxyacyl-CoA dehydratase (3-hydroxytetradecanoyl-CoA) (ECOAH6), EC 4.2.1.17
   (S)-3-Hydroxytetradecanoyl-CoA <-> H2O + trans-Tetradec-2-enoyl-CoA  (cytoplasm)
   Genes: Klebsiella_oxytoca_MGH88__.RAST.CDS.1972 or Klebsiella_oxytoca_MGH88__.RAST.CDS.127

118. 3-hydroxyacyl-CoA dehydrogenase (3-oxohexadecanoyl-CoA) (HACD7), EC 1.1.1.35
   3-oxopalmitoyl-CoA(4-) + H+ + NADH <-> (S)-3-Hydroxyhexadecanoyl-CoA + NAD+  (cytoplasm)
   Genes: unknown gene and (Klebsiella_oxytoca_MGH88__.RAST.CDS.1972 or Klebsiella_oxytoca_MGH88__.RAST.CDS.127)

119. 3-hydroxyacyl-CoA dehydratase (3-hydroxyhexadecanoyl-CoA) (ECOAH7), EC 4.2.1.17
   (S)-3-Hydroxyhexadecanoyl-CoA <-> H2O + trans-Hexadec-2-enoyl-CoA  (cytoplasm)
   Genes: Klebsiella_oxytoca_MGH88__.RAST.CDS.1972 or Klebsiella_oxytoca_MGH88__.RAST.CDS.127

120. 3-hydroxyadipyl-CoA dehydrogenase (NADH) (HADPCOADH3), EC 1.1.1.35
   (3S)-3-Hydroxyadipyl-CoA + NAD+ -> H+ + NADH + 3-Oxoadipyl-CoA  (cytoplasm)
   Genes: (Klebsiella_oxytoca_MGH88__.RAST.CDS.1972 or Klebsiella_oxytoca_MGH88__.RAST.CDS.127) and unknown gene